L-homocysteine biosynthesis in Pseudomonas jilinensis

Class: Amino-acid biosynthesis. Proteins placed by automatic annotation (unreviewed entries).

Sub-pathway: L-homocysteine from S-adenosyl-L-homocysteine
Step 1 of 1: adenosylhomocysteinase (EC 3.13.2.1). Genes: ahcY (C2846_04365, A0A396S042)
  S-adenosyl-L-homocysteine + H2O = L-homocysteine + adenosine [RHEA:21708]
